Pyridoxal 5'-phosphate salvage in Martelella mediterranea

Class: Cofactor metabolism. Proteins placed by automatic annotation (unreviewed entries).

Sub-pathway: pyridoxal 5'-phosphate from pyridoxine 5'-phosphate
Step 1 of 1: pyridoxal 5'-phosphate synthase (EC 1.4.3.5). Genes: pdxH (EDC90_101966, A0A4R3NX13)
  pyridoxine 5'-phosphate + O2 = pyridoxal 5'-phosphate + H2O2 [RHEA:15149]
  pyridoxamine 5'-phosphate + O2 + H2O = pyridoxal 5'-phosphate + H2O2 + NH4(+) [RHEA:15817]
